Redox homeostasis > thiol-based redox regulation > thioredoxin activities > O-type thioredoxin
Triticum dicoccoides, MapMan bin assignment (PLAZA 5.0)

Identifier: 10.4.3.3
Parent bin: Redox homeostasis > thiol-based redox regulation > thioredoxin activities

Genes assigned to this bin (2):
- LOC119339967 (thioredoxin O, mitochondrial-like)
- TRIDC7AG066630
